Organism: Nitrospira lenta. Proteins placed by automatic annotation (unreviewed entries).

Member: glucosamine-1-phosphate N-acetyltransferase (EC 2.3.1.157); UDP-N-acetylglucosamine diphosphorylase (EC 2.7.7.23). Genes: glmU (NITLEN_40017, A0A330L9E4)
  alpha-D-glucosamine 1-phosphate + acetyl-CoA = N-acetyl-alpha-D-glucosamine 1-phosphate + CoA + H(+) [RHEA:13725]
  N-acetyl-alpha-D-glucosamine 1-phosphate + UTP + H(+) = UDP-N-acetyl-alpha-D-glucosamine + diphosphate [RHEA:13509]
Member: UDP-3-O-(3-hydroxymyristoyl)glucosamine N-acyltransferase (EC 2.3.1.191). Genes: lpxD (NITLEN_70044, A0A330LAX5)
  a UDP-3-O-[(3R)-3-hydroxyacyl]-alpha-D-glucosamine + a (3R)-hydroxyacyl-[ACP] = a UDP-2-N,3-O-bis[(3R)-3-hydroxyacyl]-alpha-D-glucosamine + holo-[ACP] + H(+) [RHEA:53836]

Pathway: LPS lipid A biosynthesis (bacterial outer membrane biogenesis) in Nitrospira lenta.
